Tetrahydrofolate interconversion in Rhizobium esperanzae

Class: One-carbon metabolism. Proteins placed by automatic annotation (unreviewed entries).

Member: glycine hydroxymethyltransferase (EC 2.1.2.1); D-alanine 2-hydroxymethyltransferase (EC 2.1.2.7). Genes: glyA (GGE15_004572, A0A7W6UPQ9)
  (6R)-5,10-methylene-5,6,7,8-tetrahydrofolate + glycine + H2O = (6S)-5,6,7,8-tetrahydrofolate + L-serine [RHEA:15481]
  (6R)-5,10-methylene-5,6,7,8-tetrahydrofolate + D-alanine + H2O = 2-methylserine + (6S)-5,6,7,8-tetrahydrofolate [RHEA:10064]
Member: methylenetetrahydrofolate reductase (NADH) (EC 1.5.1.54); methylenetetrahydrofolate reductase [NAD(P)H] (EC 1.5.1.20). Genes: GGE15_002787 (A0A7W6XUJ5), GGE15_006738 (A0A7W6XZ36)
  (6S)-5-methyl-5,6,7,8-tetrahydrofolate + NAD(+) = (6R)-5,10-methylene-5,6,7,8-tetrahydrofolate + NADH + H(+) [RHEA:19821]
Member: formate--tetrahydrofolate ligase (EC 6.3.4.3). Genes: fhs (GGE15_002576, A0A7W6XVE6)
  (6S)-5,6,7,8-tetrahydrofolate + formate + ATP = (6R)-10-formyltetrahydrofolate + ADP + phosphate [RHEA:20221]
Member: methylenetetrahydrofolate dehydrogenase (NADP(+)) (EC 1.5.1.5); methenyltetrahydrofolate cyclohydrolase (EC 3.5.4.9). Genes: folD (GGE15_001718, A0A7W6UJY1)
  (6R)-5,10-methylene-5,6,7,8-tetrahydrofolate + NADP(+) = (6R)-5,10-methenyltetrahydrofolate + NADPH [RHEA:22812]
  (6R)-5,10-methenyltetrahydrofolate + H2O = (6R)-10-formyltetrahydrofolate + H(+) [RHEA:23700]
